Organism: Solanum lycopersicum
Source: MapMan bin assignment (PLAZA 5.0)

Genes assigned to this bin (1):
- LOC101262474 (gamma-tubulin complex component 2)

MapMan bin: Cytoskeleton organisation > microtubular network > microtubule Tubulin heterodimer formation > gamma-Tubulin Ring Complex (gamma-TuRC) > component GCP2
Identifier: 20.1.2.1.2
Parent bin: Cytoskeleton organisation > microtubular network > microtubule Tubulin heterodimer formation > gamma-Tubulin Ring Complex (gamma-TuRC)
